Vitamin B12 metabolism in Clostridium hylemonae DSM 15053
Subsystem of AGORA2 Clostridium hylemonae DSM 15053, a genome-scale metabolic model of Clostridium hylemonae DSM 15053, version 2.01. It holds 28 reactions and 25 genes.

reaction | equation | compartment | EC | gene rule | PMID
CBIAT: Cobinamide adenyltransferase | ATP + Cobinamide + H+ ⇌ Adenosyl cobinamide + triphosphate(5-) | cytosol | 2.5.1.17 | 553973.6.peg.1049 or 553973.6.peg.3571 | -
ADOCBIK: Adenosyl cobinamide kinase | Adenosyl cobinamide + ATP → Adenosyl cobinamide phosphate + ADP + H+ | cytosol | 2.7.1.156 | 553973.6.peg.704 | -
ACBIPGT: Adenosyl cobinamide phosphate guanyltransferase | Adenosyl cobinamide phosphate + GTP + H+ → Adenosine-GDP-cobinamide + Diphosphate | cytosol | 2.7.1.156 | 553973.6.704_35.peg | -
ADOCBLS: Adenosylcobalamin 5-phosphate synthase | Adenosine-GDP-cobinamide + N1-(alpha-D-ribosyl)-5,6-dimethylbenzimidazole → Adenosylcobalamin + GMP + H+ | cytosol | 3.1.3.73 | 553973.6.715_37.peg | -
CBLAT: cob(I)alamin adenosyltransferase | ATP + Cob(I)alamin + H+ ⇌ Adenosylcobalamin + triphosphate(5-) | cytosol | 2.5.1.17 | 553973.6.peg.1049 or 553973.6.peg.3571 | -
ADOCBIK2: Adenosyl cobinamide kinase (GTP) | Adenosyl cobinamide + GTP → Adenosyl cobinamide phosphate + GDP + H+ | cytosol | 2.7.1.156 | 553973.6.peg.704 | -
CPC3MT: precorrin-3B C17-methyltransferase | S-Adenosyl-L-methionine + cobalt-precorrin 3 → S-Adenosyl-L-homocysteine + cobalt-precorrin 4 | cytosol | 2.1.1.131 | 553973.6.719_9.peg or 553973.6.729_9.peg | -
CPC5MT: precorrin-5 C1-methyltransferase | S-Adenosyl-L-methionine + cobalt-precorrin 5 + H2O → Acetaldehyde + S-Adenosyl-L-homocysteine + cobalt-precorrin 6 + H+ | cytosol | 2.1.1.- | 553973.6.peg.722 | -
CPC6R: precorrin-6A reductase | cobalt-precorrin 6 + H+ + NADPH → cobalt-dihydro-precorrin 6 + NADP+ | cytosol | 1.3.1.54 | 553973.6.728_16.peg | -
CPC6MT: precorrin-6Y C5,15-methyltransferase (decarboxylating) | 2 S-Adenosyl-L-methionine + cobalt-dihydro-precorrin 6 → 2 S-Adenosyl-L-homocysteine + CO2 + cobalt-precorrin 8 + H+ | cytosol | 2.1.1.132 | 553973.6.718_22_18.peg | -
CPC8MM: precorrin-8X methylmutase | cobalt-precorrin 8 ⇌ Cobyrinate | cytosol | 5.4.1.2 | 553973.6.703_24.peg | -
CYRDAS: Cob(II)yrinate a,c-diamide synthase (glutamine-hydrolysing) | 2 ATP + Cobyrinate + 2 L-glutamine + H2O → 2 ADP + Cob(II)yrinate a,c diamide + 2 L-glutamate + H+ + Diphosphate | cytosol | 6.3.1.- | 553973.6.717_27.peg | -
CYRDAR: cob(II)yrinic acid a,c-diamide reductase | 2 Cob(II)yrinate a,c diamide + NADH → 2 Cob(I)yrinate a,c diamide + H+ + NAD+ | cytosol | 1.16.8.1 | 553973.6.peg.717 | -
CYRDAAT: cob(I)yrinic acid a,c-diamide adenosyltransferase | ATP + Cob(I)yrinate a,c diamide + H+ → Adenosyl cobyrinate diamide + triphosphate(5-) | cytosol | 2.5.1.17 | 553973.6.1049_29.peg or 553973.6.3571_29.peg | -
ADCYRS: adenosylcobyric acid synthase (glutamine-hydrolysing) | Adenosyl cobyrinate diamide + 4 ATP + 4 L-glutamine + 4 H2O → adenosyl-cobyric acid + 4 ADP + 4 L-glutamate + 4 H+ + 4 phosphate | cytosol | 6.3.5.10 | 553973.6.711.peg | -
ADCPS2: adenosylcobinamide-phosphate synthase | adenosyl-cobyric acid + D-1-Aminopropan-2-ol O-phosphate + ATP → Adenosyl cobinamide phosphate + ADP + H+ + phosphate | cytosol | 6.3.1.10 | 553973.6.713_33.peg | -
CPC5MT2: Precorrin-5 C1-methyltransferase, step 2 | S-Adenosyl-L-methionine + Cobalt-precorrin-5b → S-Adenosyl-L-homocysteine + cobalt-precorrin 6 | cytosol | - | 553973.6.722_13.peg | -
PC17M: precorrin-3B C17-methyltransferase | S-Adenosyl-L-methionine + Precorrin 3B → S-Adenosyl-L-homocysteine + 3 H+ + Precorrin 4 | cytosol | 2.1.1.131 | 553973.6.719_9.peg or 553973.6.729_9.peg | -
PC11M: precorrin-4 C11-methyltransferase | S-Adenosyl-L-methionine + Precorrin 4 → S-Adenosyl-L-homocysteine + H+ + Precorrin 5 | cytosol | 2.1.1.133 | 553973.6.720.peg | -
PC6AR: precorrin-6A reductase | H+ + NADPH + Precorrin 6A → NADP+ + Precorrin 6B | cytosol | 1.3.1.54 | 553973.6.728_16.peg | -
PC6YM: precorrin-6Y C5,15-methyltransferase (decarboxylating) | 2 S-Adenosyl-L-methionine + Precorrin 6B → 2 S-Adenosyl-L-homocysteine + CO2 + 2 H+ + Precorrin 8 | cytosol | 2.1.1.132 | 553973.6.718_22_18.peg | -
PC8XM: precorrin-8X methylmutase | H+ + Precorrin 8 → Hydrogenobyrinate | cytosol | 5.4.1.2 | 553973.6.703_24.peg | -
R05224: Hydrogenobyrinate  <=> Hydrogenobyrinate a,c diamide | 2 ATP + 2 L-glutamine + H2O + Hydrogenobyrinate → 2 ADP + 2 L-glutamate + H+ + Hydrogenobyrinate a,c diamide + Diphosphate | cytosol | 6.3.5.9, 6.3.5.11 | 553973.6.717_27.peg | -
THRPD: threonine-phosphate decarboxylase | H+ + L-Threonine O-3-phosphate → D-1-Aminopropan-2-ol O-phosphate + CO2 | cytosol | 4.1.1.81 | 553973.6.1998.peg or 553973.6.712.peg | -
UPP3MT: uroporphyrinogen methyltransferase | 2 S-Adenosyl-L-methionine + Uroporphyrinogen III → 2 S-Adenosyl-L-homocysteine + dihydrosirohydrochlorin + H+ | cytosol | 2.1.1.107 | 553973.6.peg.709 | -
PC20M: precorrin-2 C20-methyltransferase | S-Adenosyl-L-methionine + dihydrosirohydrochlorin → S-Adenosyl-L-homocysteine + H+ + Precorrin 3 A | cytosol | 2.1.1.130 | 553973.6.721.peg | -
SHCHD2: sirohydrochlorin dehydrogenase (NAD) | dihydrosirohydrochlorin + NAD+ → H+ + NADH + sirohydrochlorin | cytosol | 1.3.1.76, 2.1.1.107 | 553973.6.709_2.peg | -
SHCHCC2: sirohydrochlorin cobaltochelatase, irreversible | Co2+ + sirohydrochlorin → cobalt-precorrin 2 + H+ | cytosol | 4.99.1.3 | 553973.6.723_3.peg | -